Organism: Aminipila butyrica. Proteins placed by automatic annotation (unreviewed entries).

Sub-pathway: L-threonine from L-aspartate
Step 1 of 5: aspartate kinase (EC 2.7.2.4). Genes: Ami103574_14945 (A0A858BZE9)
  L-aspartate + ATP = 4-phospho-L-aspartate + ADP [RHEA:23776]
Step 3 of 5: homoserine dehydrogenase (EC 1.1.1.3). Genes: Ami103574_09720 (A0A858BUH9), Ami103574_12080 (A0A858BYL7)
  L-homoserine + NADP(+) = L-aspartate 4-semialdehyde + NADPH + H(+) [RHEA:15761]

Pathway: L-threonine biosynthesis (amino-acid biosynthesis) in Aminipila butyrica.
